Urea cycle in Bacillus subtilis subsp subtilis 516 BAMY 102 633920 16710904
Subsystem of AGORA2 Bacillus subtilis subsp subtilis 516 BAMY 102 633920 16710904, a genome-scale metabolic model of Bacillus subtilis subsp subtilis 516 BAMY 102 633920 16710904, version 2.01. It holds 7 reactions and 7 genes.

- Acetyl-CoA + L-glutamate → N-acetyl-L-glutamate(2-) + Coenzyme A + proton in the cytosol. N-acetylglutamate synthase (EC 2.3.1.1), encoded by ADB62_RS10250.
- N(2)-acetyl-L-ornithine + Water ⇌ Acetate + Ornithine in the cytosol. Acetylornithine deacetylase, reversible (EC 3.5.1.14, 3.5.1.16), encoded by ADB62_RS19040 or ADB62_RS02290.
- Carbamoyl phosphate + Ornithine ⇌ L-citrulline + proton + hydrogenphosphate in the cytosol. ornithine carbamoyltransferase (EC 2.1.3.3), encoded by ADB62_RS10275.
- 2-acetamido-5-oxopentanoate + Nicotinamide adenine dinucleotide phosphate + hydrogenphosphate ⇌ N-acetyl-L-gamma-glutamyl phosphate(3-) + proton + Nicotinamide adenine dinucleotide phosphate - reduced in the cytosol. N-acetyl-g-glutamyl-phosphate reductase (EC 1.2.1.38), encoded by ADB62_RS10245.
- L-arginine + Water → Ornithine + Urea in the cytosol. Arginase (EC 3.5.3.1), encoded by ADB62_RS06765.
- L-Glutamate 5-semialdehyde → 1-Pyrroline-5-carboxylate + Water + proton in the cytosol. L-Glutamate 5-Semialdehyde Dehydratase (Spontaneous), no gene assigned.
- S-Adenosylmethioninamine + Putrescine → 5-Methylthioadenosine + proton + Spermidine in the cytosol. Spermidine Synthase (EC 2.5.1.16), encoded by ADB62_RS13045.

Genes: ADB62_RS10250, ADB62_RS19040, ADB62_RS02290, ADB62_RS10245, ADB62_RS06765, ADB62_RS10275, ADB62_RS13045